Organism: Heterobasidion irregulare TC 32-1. Proteins placed by automatic annotation (unreviewed entries).

Sub-pathway: XMP from IMP
Step 1 of 1: IMP dehydrogenase (EC 1.1.1.205). Genes: HETIRDRAFT_439367 (W4KHT7)
  IMP + NAD(+) + H2O = XMP + NADH + H(+) [RHEA:11708]

Pathway: XMP biosynthesis via de novo pathway (purine metabolism) in Heterobasidion irregulare TC 32-1.
